D-ribose degradation in Vibrio mytili

Class: Carbohydrate metabolism. Proteins placed by automatic annotation (unreviewed entries).

Sub-pathway: D-ribose 5-phosphate from beta-D-ribopyranose
Step 1 of 2: D-ribose pyranase (EC 5.4.99.62). Genes: rbsD (SU60_11120, A0A0C3E8U4)
  beta-D-ribopyranose = beta-D-ribofuranose [RHEA:25432]
Step 2 of 2: ribokinase (EC 2.7.1.15). Genes: rbsK (SU60_11140, A0A0C3HRM7)
  D-ribose + ATP = D-ribose 5-phosphate + ADP + H(+) [RHEA:13697]
